Organism: Bos taurus

Inferred computationally, by protein orthology, from the curated human pathway; names of forms and residue numbers follow that pathway's proteins.

Steps in order:

Step 1: Activated TLR4:TICAM1 recruits TRAF6
Inputs: TICAM1:TRAM:TLR4:LY96:LPS:CD14 [endosome membrane] + TRAF6 [cytosol]
Outputs: TRAF6:TICAM1:TRAM:TLR4:LY96:LPS:CD14 [endosome membrane]
Inhibitors (-): SARM:TICAM1:TRAM:TLR4:LY96:LPS:CD14 [endosome membrane]
Where:
  TICAM1:TRAM:TLR4:LY96:LPS:CD14 = complex of TRAM:TLR4:LY96:LPS:CD14, 2 Ghost homologue of TICAM1
  TRAM:TLR4:LY96:LPS:CD14 = complex of 2 phospho-TICAM2, TLR4:LY96:LPS:CD14
  phospho-TICAM2: with N-myristoylglycine at 2, O-phospho-L-serine at 16
  TLR4:LY96:LPS:CD14 = complex of 2 TLR4:LY96, 2 LPS, 2 GPIN-CD14(20-345)
  TLR4:LY96 = complex of LY96, TLR4
  LPS = lipopolysaccharide
  GPIN-CD14(20-345): with N-asparaginyl-glycosylphosphatidylinositolethanolamine at 345
  TRAF6:TICAM1:TRAM:TLR4:LY96:LPS:CD14 = complex of TICAM1:TRAM:TLR4:LY96:LPS:CD14, TRAF6
  SARM:TICAM1:TRAM:TLR4:LY96:LPS:CD14 = complex of TICAM1:TRAM:TLR4:LY96:LPS:CD14, SARM1
Evidence (PubMed): 11057907, 20047764, 15814722, 9744859, 16306937
Next: step 2

Step 2: Auto ubiquitination of TRAF6 bound to the activated TLR4 complex
Inputs: 3 ubiquitin [cytosol] + TRAF6:TICAM1:TRAM:TLR4:LY96:LPS:CD14 [endosome membrane]
Outputs: K63-pUb-TRAF6:TICAM1:TRAM:TLR4:LY96:LPS:CD14 [endosome membrane]
Where:
  ubiquitin = any of UBB(1-76), UBA52(1-76), RPS27A(1-76), UBC(1-76)
  K63-pUb-TRAF6:TICAM1:TRAM:TLR4:LY96:LPS:CD14 = complex of TICAM1:TRAM:TLR4:LY96:LPS:CD14, K63polyUb-TRAF6
  K63polyUb-TRAF6: with ubiquitinylated lysine at 124
Evidence (PubMed): 17135271
Next: step 3, step 6

Step 3: Activated TLR4:TICAM1:K63pUb-TRAF6 recruits TAK1complex
Inputs: K63-pUb-TRAF6:TICAM1:TRAM:TLR4:LY96:LPS:CD14 [endosome membrane] + 2 TAK1 complex [cytosol] + 2 K63polyUb [cytosol]
Outputs: activated TLR4:TICAM1:K63pUb-TRAF6:free K63pUb:TAK1complex [endosome membrane]
Where:
  TAK1 complex = complex of TAB1, MAP3K7, TAB2,TAB3
  TAB2,TAB3 = any of TAB2, TAB3
  activated TLR4:TICAM1:K63pUb-TRAF6:free K63pUb:TAK1complex = complex of K63-pUb-TRAF6:TICAM1:TRAM:TLR4:LY96:LPS:CD14, 2 TAK1 complex, 2 K63polyUb
Evidence (PubMed): 15327770, 10882101, 27164085, 19675569
Next: step 4

Step 4: Activation of TAK1 complex bound to activated TLR4 complex
Inputs: activated TLR4:TICAM1:K63pUb-TRAF6:free K63pUb:TAK1complex [endosome membrane] + 4 ATP [cytosol]
Outputs: 4 ADP [cytosol] + activated TLR4:TICAM1:K63pUb-TRAF6:free K63pUb:activated TAK1 complex [endosome membrane]
Catalysed by: activated TLR4:TICAM1:K63pUb-TRAF6:free K63pUb:TAK1complex [endosome membrane], protein serine/threonine kinase activity (active unit: MAP3K7) (EC 2.7.11.-)
Where:
  activated TLR4:TICAM1:K63pUb-TRAF6:free K63pUb:activated TAK1 complex = complex of K63-pUb-TRAF6:TICAM1:TRAM:TLR4:LY96:LPS:CD14, 2 TAB1, 2 TAB2,TAB3, 2 K63polyUb, 2 p-T184,T187-MAP3K7
  p-T184,T187-MAP3K7: with O-phospho-L-threonine at 184, O-phospho-L-threonine at 187
Evidence (PubMed): 16186825, 15327770, 14633987, 17496917, 10702308, 16260493
Next: step 5
Leads on, in another pathway, to: activated human TAK1 phosphorylates MKK3/MKK6; Activated TAK1 phosphorylates MKK4/MKK7

Step 5: Phosphorylated TAK1 leaves activated TLR receptor complex
Inputs: activated TLR4:TICAM1:K63pUb-TRAF6:free K63pUb:activated TAK1 complex [endosome membrane]
Outputs: TICAM1:TRAM:TLR4:LY96:LPS:CD14 [endosome membrane] + K63pUb-TRAF6:TAB1:TAB2,TAB3:free pUb:p-T-TAK1 [cytosol]
Where:
  K63pUb-TRAF6:TAB1:TAB2,TAB3:free pUb:p-T-TAK1 = complex of 2 TAB1, 2 TAB2,TAB3, K63polyUb-TRAF6, 2 K63polyUb, 2 p-T184,T187-MAP3K7
Evidence (PubMed): 12609980, 12242293

Step 6: Activated TRAF6 synthesizes unanchored polyubiquitin chains upon TLR stimulation
Inputs: ubiquitin
Outputs: K63polyUb
Takes place in: cytosol
Catalysed by: K63-linked polyUb TRAF6 complexes [endosome membrane], ubiquitin-protein transferase activity (active unit: TRAF6) (EC 6.3.2.19)
Where:
  K63-linked polyUb TRAF6 complexes = any of p-IRAK2:K63-linked pUb oligo-TRAF6, K63-pUb-TRAF6:TICAM1:TRAM:TLR4:LY96:LPS:CD14
  p-IRAK2:K63-linked pUb oligo-TRAF6 = complex of p-IRAK2, 3 K63polyUb-TRAF6
  p-IRAK2: with phosphorylated residue
Evidence (PubMed): 19675569
Follows, from another pathway: Auto ubiquitination of oligo-TRAF6 bound to p-IRAK2 at endosome membrane
Leads on, in another pathway, to: Activated TRAF6:p-IRAK2 interacts with TAK1 complex upon TLR7/8 or 9 stimulation

Genes (15): CD14, IRAK2, LY96, MAP3K7, RPS27A, SARM1, TAB1, TAB2, TAB3, TICAM2, TLR4, TRAF6, UBA52, UBB, UBC

Pathway: TRAF6-mediated induction of TAK1 complex within TLR4 complex
Reactome R-BTA-937072; GO: canonical NF-kappaB signal transduction (GO:0007249)

Part of: TRIF (TICAM1)-mediated TLR4 signaling

Evidence (PubMed): 19112497, 19675569